# RNA processing > organelle machinery > post-transcriptional gene expression regulation > plastidial transcript stability factor (HCF107)

Organism: Magnolia biondii
Source: MapMan bin assignment (PLAZA 5.0)

Genes assigned to this bin (1):
- MBI18_g32026_MAGBIO

Identifier: 16.11.5.5
Parent bin: RNA processing > organelle machinery > post-transcriptional gene expression regulation
